Organism: Sorghum bicolor
Source: MapMan bin assignment (PLAZA 5.0)

Genes assigned to this bin (1):
- LOC8064014 (pentatricopeptide repeat-containing protein At2g03880, mitochondrial)

MapMan bin: RNA processing > organelle machinery > RNA modification > C-to-U RNA editing > PPR-type RNA editing factor activities > RNA editing factor (REME1)
Identifier: 16.11.3.3.4.23
Parent bin: RNA processing > organelle machinery > RNA modification > C-to-U RNA editing > PPR-type RNA editing factor activities
